Monobactam biosynthesis - Blautia massiliensis
KEGG pathway bmas00261
Organism: Blautia massiliensis (Prokaryotes > Bacteria > Clostridia > Blautia)
Derived from the reference map by orthology, which does not show that the pathway is active here.
Class: Metabolism > Biosynthesis of other secondary metabolites

Monobactams are beta-lactam antibiotics containing a monocyclic beta-lactam nucleus, which is structurally different from penicillin and cephalosporin core structures with another fused ring. This diagram shows biosynthesis of nocardicin A, a naturally occurring monobactam, via the pentapeptide formed by condensation of L-4-hydroxyphenylglycine (L-pHPG), L-arginine and L-serine. Other naturally occurring monobactams are also shown but the biosynthetic pathway is not yet fully characterized. Sulfazecin and other 3-aminomonobactamic acid derivatives are derived from serine or threonine, and tabtoxinine-beta-lactam is a phytotoxin. Aztreonam, a synthetic monobactam originally isolated as SQ 26,180 from Chromobacterium violaceum, is the first clinically used monobactam.

## Reactions
  L-Aspartate => 4-Phospho-L-aspartate. ATP + L-Aspartate <=> ADP + 4-Phospho-L-aspartate (R00480, EC 2.7.2.4). Catalysed by aspartate kinase: LK422_05575, LK422_14980.
  Sulfate => Adenylyl sulfate. ATP + Sulfate <=> Diphosphate + Adenylyl sulfate (R00529, EC 2.7.7.4). Catalysed by sulfate adenylyltransferase subunit 1: LK422_16960; sulfate adenylyltransferase subunit 2: cysD (LK422_16955).
  Pyruvate + L-Aspartate 4-semialdehyde => (2S,4S)-4-Hydroxy-2,3,4,5-tetrahydrodipicolinate. L-Aspartate 4-semialdehyde + Pyruvate <=> (2S,4S)-4-Hydroxy-2,3,4,5-tetrahydrodipicolinate + H2O (R10147, EC 4.3.3.7). Catalysed by 4-hydroxy-tetrahydrodipicolinate synthase: dapA (LK422_15040).
  (2S,4S)-4-Hydroxy-2,3,4,5-tetrahydrodipicolinate => 2,3,4,5-Tetrahydrodipicolinate. 2,3,4,5-Tetrahydrodipicolinate + NAD+ + H2O <=> (2S,4S)-4-Hydroxy-2,3,4,5-tetrahydrodipicolinate + NADH + H+ (R04198, EC 1.17.1.8). Catalysed by 4-hydroxy-tetrahydrodipicolinate reductase: dapB (LK422_15035).
  (2S,4S)-4-Hydroxy-2,3,4,5-tetrahydrodipicolinate => 2,3,4,5-Tetrahydrodipicolinate. 2,3,4,5-Tetrahydrodipicolinate + NADP+ + H2O <=> (2S,4S)-4-Hydroxy-2,3,4,5-tetrahydrodipicolinate + NADPH + H+ (R04199, EC 1.17.1.8). Catalysed by 4-hydroxy-tetrahydrodipicolinate reductase: dapB.

## Other genes on the map
  asd (LK422_05020): aspartate-semialdehyde dehydrogenase [K00133; EC 1.2.1.11]
